L-lysine degradation via saccharopine pathway in Mastacembelus armatus

Class: Amino-acid degradation. Proteins placed by automatic annotation (unreviewed entries).

Sub-pathway: glutaryl-CoA from L-lysine
Step 1 of 6: saccharopine dehydrogenase (NADP(+), L-lysine-forming) (EC 1.5.1.8); saccharopine dehydrogenase (NAD(+), L-glutamate-forming) (EC 1.5.1.9). Genes: ENSMAMG00000022779.2 (A0A3Q3T0I7)
  L-saccharopine + NADP(+) + H2O = L-lysine + 2-oxoglutarate + NADPH + H(+) [RHEA:19373]
  L-saccharopine + NAD(+) + H2O = (S)-2-amino-6-oxohexanoate + L-glutamate + NADH + H(+) [RHEA:24520]
Step 1 of 6: saccharopine dehydrogenase (NAD(+), L-glutamate-forming) (EC 1.5.1.9); saccharopine dehydrogenase (NADP(+), L-lysine-forming) (EC 1.5.1.8). Genes: ENSMAMG00000022779.2 (A0A3Q3N1P8)
  L-saccharopine + NAD(+) + H2O = (S)-2-amino-6-oxohexanoate + L-glutamate + NADH + H(+) [RHEA:24520]
  L-saccharopine + NADP(+) + H2O = L-lysine + 2-oxoglutarate + NADPH + H(+) [RHEA:19373]

Not placed at a step:
Other members. Genes: ENSMAMG00000022779.2 (A0A7N8WTQ8), ENSMAMG00000025145.1 (A0A7N8X3A7), ENSMAMG00000027751.1 (A0A7N8YDU7)
